L-threonine degradation via oxydo-reductase pathway in Actinomadura harenae

Class: Amino-acid degradation. Proteins placed by automatic annotation (unreviewed entries).

Sub-pathway: glycine from L-threonine
Step 1 of 2: L-threonine 3-dehydrogenase (EC 1.1.1.103). Genes: tdh (EBO15_03695, A0A3M2MCN9)
  L-threonine + NAD(+) = (2S)-2-amino-3-oxobutanoate + NADH + H(+) [RHEA:13161]
Step 2 of 2: glycine C-acetyltransferase (EC 2.3.1.29). Genes: kbl (EBO15_03700, A0A3M2ME75)
  glycine + acetyl-CoA = (2S)-2-amino-3-oxobutanoate + CoA [RHEA:20736]
